RARB
Organism: Homo sapiens
Modification: phosphorylation
Evidence: text mining, prediction, high-throughput screens or automatic expansion of pathway diagrams; not curated as such by hand; the effect may be indirect
Protein name: Retinoic acid receptor beta

Proteins and sites reported downstream:
- AKT1: Thr308 [NCI-PID; PMID 15608670]; Ser473 [NCI-PID; PMID 15608670]; Tyr474 [NCI-PID; PMID 15608670]
- PXN: Tyr118 [REACH; PMID 27130522]